Neurogenesis regulation in the olfactory epithelium
Danio rerio pathway, WikiPathways WP5265
This pathway was inferred from Homo sapiens pathway WP5265.gpml (WP5265_r134513) with a 91.0% conversion rate.
Classified as: olfactory neuroblastoma; basal cell of olfactory epithelium; regulatory pathway pertinent to the brain; globose cell of olfactory epithelium; signaling pathway; Notch signaling pathway; regulatory pathway

Transcriptional regulatory network during neuronal and non-neuronal lineage in the olfactory epithelium.

How the pathway is wired (the order is not curated; it follows the arrows of the diagram):
1. erbb4b [extracellular region] is linked to nrg1 [extracellular region]
2. erbb4b [extracellular region] cleaves psen1 [extracellular region] (PMID 21195117)
3. psen1 [extracellular region] -> notch1b [extracellular region] (KEGG Pathway hsa04330)
4. psen1 [extracellular region] -> appb [extracellular region] (WikiPathways WP5120)
5. psen1 [extracellular region] is linked to ngfb [extracellular region] (PMID 19012753, 30108454, 11158238)
6. notch1b [extracellular region] -> hey1 [extracellular region] (KEGG Pathway hsa04330)
7. notch1b [extracellular region] -> her6 (hes1) [extracellular region] (KEGG Pathway hsa04330)
8. notch1b [extracellular region] -> plxnd1 [extracellular region] (Reactome R-HSA-9021450)
9. her6 (hes1) [extracellular region] -> stat3 [extracellular region] (PMID 34925319, 35640677)
10. her6 (hes1) [extracellular region] -| neurog3 [extracellular region] (KEGG Pathway hsa04950)
11. stat3 [extracellular region] is linked to mycb (PMID 35645616, 35583004)
12. stat3 [extracellular region] is linked to IL17A (PMID 31421834, 35576719)
13. stat3 [extracellular region] -> sox2 [extracellular region] (KEGG Pathway bta04550)
14. stat3 [extracellular region] is linked to ngfb [extracellular region]
15. ngfb [extracellular region] -> ngfrb [extracellular region] (KEGG Pathway hsa04020)
16. ngfrb [extracellular region] binds rtn4a [extracellular region] (PMID 28110636, 30201307)
17. ngfrb [extracellular region] -| appb [extracellular region] (PMID 26991827, 33258176)
18. rtn4a [extracellular region] -> rtn4r [extracellular region] (PMID 34221810)
19. appb [extracellular region] is linked to dab1b [extracellular region] (PMID 19853035, 28298885)
20. appb [extracellular region] -> maptb [extracellular region] (WikiPathways WP5120)
21. dab1b [extracellular region] -| map1b [extracellular region]
22. dab1b [extracellular region] binds vldlr [extracellular region] (Reactome R-HSA-8866376)
23. dab1b [extracellular region] binds CABZ01113373.1 (reln) [extracellular region] (Reactome R-HSA-8866376)
24. CABZ01113373.1 (reln) [extracellular region] binds pafah1b1a [extracellular region] (PMID 28265585, 9291945)
25. CABZ01113373.1 (reln) [extracellular region] binds vldlr [extracellular region] (Reactome R-HSA-8866376)
26. CABZ01113373.1 (reln) [extracellular region] modifies lrp8 [extracellular region] (PMID 23209795, 23758727)
27. pafah1b1a [extracellular region] -> dab1b [extracellular region] (PMID 28265585, 17330141)
28. pafah1b1a [extracellular region] -> ndel1b [extracellular region] (PMID 11163259)
29. lrp8 [extracellular region] is linked to vldlr [extracellular region] (PMID 34665432, 34929721)
30. plxnd1 [extracellular region] binds SEMA4A [extracellular region] (Reactome R-HSA-416690)
31. cdk5r1b [extracellular region] -> cdk5 [extracellular region] (PMID 10604467)
32. cdk5r1b [extracellular region] -> maptb [extracellular region] (WikiPathways WP5124)
33. cdk5 [extracellular region] -> ndel1b [extracellular region] (PMID 12796778, 22114287, 30651536)
34. cdk5 [extracellular region] -> maptb [extracellular region] (WikiPathways WP2059)
35. dla [extracellular region] -> notch1b [extracellular region] (KEGG Pathway mmu04330)
36. gsk3ba [extracellular region] -> cdk5 [extracellular region] (PMID 35358667)
37. gsk3ba [extracellular region] -| psen1 [extracellular region] (PMID 32668971, 35745273)
38. gsk3ba [extracellular region] -| maptb [extracellular region] (WikiPathways WP2038)
39. id1 [extracellular region] -| TCF4 [extracellular region] (PMID 9242638)
40. id1 [extracellular region] -| tcf3b [extracellular region] (PMID 9242638)
41. GHRL -> stat3 [extracellular region] (PMID 32528831, 31421834)
42. sox2 is linked to ascl1a (PMID 33011856, 33433737, 33023162)
43. sox2 is linked to neurod1 (PMID 35505776, 35537586, 35728670)
44. ascl1a is linked to TCF4 [extracellular region] (PMID 17878293)
45. ascl1a binds tcf3b [extracellular region]
46. id2a [extracellular region] -| TCF4 [extracellular region] (PMID 9242638)
47. id2a [extracellular region] -| tcf3b [extracellular region] (PMID 9242638)
48. ret [extracellular region] -> stat3 [extracellular region] (PMID 25047660, 34207842)
49. numbl [extracellular region] -| notch1b [extracellular region] (KEGG Pathway map04330)
50. numbl [extracellular region] is linked to numb [extracellular region] (PMID 34124033, 31129078, 35104799)
51. numb [extracellular region] -| notch1b [extracellular region] (KEGG Pathway hsa04330)
52. neurl1aa [extracellular region] -| JAG1 [extracellular region]
53. neurl1aa [extracellular region] -| notch1b [extracellular region]
54. JAG1 [extracellular region] -| notch1b [extracellular region] (KEGG Pathway hsa04330)
55. mef2ca [extracellular region] is linked to mecp2 [extracellular region] (PMID 35408913)
56. mecp2 [extracellular region] -| bdnf [extracellular region] (PMID 14593183)
57. bdnf [extracellular region] -> ngfrb [extracellular region] (KEGG Pathway mmu04010)
58. bdnf [extracellular region] -> ntrk1 [extracellular region] (KEGG Pathway mmu04010)
59. bdnf [extracellular region] -> ntrk2b [extracellular region] (KEGG Pathway mmu04010)
60. ntrk1 [extracellular region] -> stat3 [extracellular region] (PMID 34066153, 31838083)
61. ntrk1 [extracellular region] is linked to ngfrb [extracellular region] (PMID 34948057)
62. ntrk1 [extracellular region] -> ngfb [extracellular region] (PMID 35264466, 35346305)
63. ntrk1 [extracellular region] is linked to ntrk2b [extracellular region] (PMID 35328221, 35366592)
64. mark2b [extracellular region] -| maptb [extracellular region] (WikiPathways wp2038)
65. mark2b [extracellular region] -| MAP2 [extracellular region] (PMID 18045904)
66. disc1 [extracellular region] -> ndel1b [extracellular region] (PMID 17202468, 29103808)
67. faimb [extracellular region] binds ngfb [extracellular region] (PMID 15520226, 33425889)
68. cxcl12b [extracellular region] -> stat3 [extracellular region] (PMID 34580847, 35462338, 35264069)

Also drawn, without a connecting line: ntrk3a [extracellular region]; pax6a; mre11a; numb; kdm1a [extracellular region]; ret [extracellular region]; appb [extracellular region]; agrn [extracellular region]

Members (54): hes1, appb, neurl1aa, agrn, notch1b, erbb4b, sox2, mecp2, map1b, kdm1a, neurod1, bdnf, ret, pax6a, mre11a, ghrl, id1, id2a, tcf3b, TCF4, neurog3, mef2ca, ntrk3a, ntrk1, ntrk2b, faimb, ngfb, plxnd1, cxcl12b, ngfrb, psen1, dab1b, disc1, map2, numbl, lrp8, reln, vldlr, ndel1b, numb, mark2b, maptb, pafah1b1a, rtn4a, rtn4r, stat3, dla, hey1, gsk3ba, cdk5r1b, cdk5, nrg1, ascl1a, mycb

Diagram labels: Supporting cells; Negative regulation of neurogenesis; Horizontal basal cells; Both positive and negative regulation in neurogenesis; ORN mature; Globose basal cells; Positive regulation of neurogenesis; Legend; Stimulation; Inhibition; Coexistence relation; Binding
References:
- Qian Y et al. (2014) KIF5B-RET fusion kinase promotes cell growth by multilevel activation of STAT3 in lung cancer. Mol Cancer. PMID 25047660
- Liu J et al. (2018) Ghrelin prevents articular cartilage matrix destruction in human chondrocytes. Biomed Pharmacother. PMID 29291551
- Robledinos-Antón N et al. (2020) TAZ Represses the Neuronal Commitment of Neural Stem Cells. Cells. PMID 33023162
- Trouvilliez S et al. (2022) Direct interaction of TrkA/CD44v3 is essential for NGF-promoted aggressiveness of breast cancer cells. J Exp Clin Cancer Res. PMID 35346305
- Ianni A et al. (2021) Depletion ofNumbandNumblikein Murine Lung Epithelial Cells Ameliorates Bleomycin-Induced Lung Fibrosis by Inhibiting the β-Catenin Signaling Pathway. Front Cell Dev Biol. PMID 34124033
- Alunni A et al. (2013) Notch3 signaling gates cell cycle entry and limits neural stem cell amplification in the adult pallium. Development. PMID 23863484
- Yamada Y et al. (2021) Clinical and Biological Features of Neuroendocrine Prostate Cancer. Curr Oncol Rep. PMID 33433737
- Lee HJ et al. (2022) Characterization of KRC-108 as a TrkA Kinase Inhibitor with Anti-Tumor Effects. Biomol Ther (Seoul). PMID 35264466
- Koopman B et al. (2022) Detection ofNTRKFusions and TRK Expression and Performance of pan-TRK Immunohistochemistry in Routine Diagnostics: Results from a Nationwide Community-Based Cohort. Diagnostics (Basel). PMID 35328221
- Zhang H et al. (2020) Interleukin-27 decreases ghrelin production through signal transducer and activator of transcription 3-mechanistic target of rapamycin signaling. Acta Pharm Sin B. PMID 32528831
- Chapman DE et al. (2019) Regulation of in vivo dynein force production by CDK5 and 14-3-3ε and KIAA0528. Nat Commun. PMID 30651536
- López-López S et al. (2021) NOTCH4 Exhibits Anti-Inflammatory Activity in Activated Macrophages by Interfering With Interferon-γ and TLR4 Signaling. Front Immunol. PMID 34925319
- Al-Harbi NO et al. (2022) Lck signaling inhibition causes improvement in clinical features of psoriatic inflammation through reduction in inflammatory cytokines in CD4+ T cells in imiquimod mouse model. Cell Immunol. PMID 35576719
- Langlands K et al. (1997) Differential interactions of Id proteins with basic-helix-loop-helix transcription factors. J Biol Chem. PMID 9242638
- Heldsinger A et al. (2014) Ghrelin induces leptin resistance by activation of suppressor of cytokine signaling 3 expression in male rats: implications in satiety regulation. Endocrinology. PMID 25060362
- Abdelhamid M et al. (2022) ProbioticBifidobacterium breveMCC1274 Mitigates Alzheimer's Disease-Related Pathologies in Wild-Type Mice. Nutrients. PMID 35745273
- Yi C et al. (2021) Inactive variants of death receptor p75NTRreduce Alzheimer's neuropathology by interfering with APP internalization. EMBO J. PMID 33258176
- Engert J et al. (2021) Evaluation of the Neurogenic Potential in the Rat Inferior Colliculus from Early Postnatal Days Until Adulthood. Mol Neurobiol. PMID 33011856
- Wang B et al. (2022) Numb and Numblike regulate sarcomere assembly and maintenance. J Clin Invest. PMID 35104799
- Liqing Wang 1, Chao Yu 2, Xiaobo Sun 3, Sun-On Chan (2018) Dynamic expression of p75 NTR and Lingo-1 during development of mouse retinofugal pathway Neurosci Lett. PMID 30201307
- Coccia E et al. (2020) FAIMIs Regulated by MiR-206, MiR-1-3p and MiR-133b. Front Cell Dev Biol. PMID 33425889
- Ho HY et al. (2020) Tricetin Suppresses Migration and Presenilin-1 Expression of Nasopharyngeal Carcinoma through Akt/GSK-3β Pathway. Am J Chin Med. PMID 32668971
- Zhihua Gao, Roseline Godbout (2012) Reelin-Disabled-1 signaling in neuronal migration: splicing takes the stage .
- Toyo-oka K et al. (2003) 14-3-3epsilon is important for neuronal migration by binding to NUDEL: a molecular explanation for Miller-Dieker syndrome. Nat Genet. PMID 12796778
- Simone Mesman, Reinier Bakker, Marten P. Smidt (2020) Tcf4 is required for correct brain development during embryogenesis Elsevier.
- Loers G et al. (2022) The Cell Adhesion Molecule L1 Interacts with Methyl CpG Binding Protein 2 via Its Intracellular Domain. Int J Mol Sci. PMID 35408913
- Pohlkamp T et al. (2017) Functional Roles of the Interaction of APP and Lipoprotein Receptors. Front Mol Neurosci. PMID 28298885
- Zhang Q et al. (2022) Induction of Transcriptional Inhibitor Hairy and Enhancer of Split Homolog-1 and the Related Repression of Tumor-Suppressor Thioredoxin-Interacting Protein Are Important Components of Cell-Transformation Program Imposed by Oncogenic Kinase Nucleophosmin-Anaplastic Lymphoma Kinase. Am J Pathol. PMID 35640677
- Flora A et al. (2007) The E-protein Tcf4 interacts with Math1 to regulate differentiation of a specific subset of neuronal progenitors. Proc Natl Acad Sci U S A. PMID 17878293
- Yue CH et al. (2021) RET Regulates Human Medullary Thyroid CancerCell Proliferation through CDK5 and STAT3 Activation. Biomolecules. PMID 34207842
- Ohtsuka T et al. (2001) Roles of the basic helix-loop-helix genes Hes1 and Hes5 in expansion of neural stem cells of the developing brain. J Biol Chem. PMID 11399758
- Patrick GN et al. (1999) Conversion of p35 to p25 deregulates Cdk5 activity and promotes neurodegeneration. Nature. PMID 10604467
- Li H et al. (2022) Colony‑stimulating factor CSF2 mediates the phenotypic plasticity of small‑cell lung cancer by regulating the p‑STAT3/MYC pathway. Oncol Rep. PMID 35583004
- Lin C et al. (2020) Nerve growth factor (NGF)-TrkA axis in head and neck squamous cell carcinomatriggers EMT and confers resistance to the EGFR inhibitor erlotinib. Cancer Lett. PMID 31838083
- Counts SE et al. (2001) The regulation of presenilin-1 by nerve growth factor. J Neurochem. PMID 11158238
- Sheng X et al. (2022) The Bioinformatical Identification of Potential Biomarkers in Heart Failure Diagnosis and Treatment. Genet Res (Camb). PMID 35645616
- Chai X et al. (2016) How does Reelin signaling regulate the neuronal cytoskeleton during migration? Neurogenesis (Austin). PMID 28265585
- Li Z et al. (2018) Integrative computational evaluation of genetic markers for Alzheimer's disease. Saudi J Biol Sci. PMID 30108454
- Marc P. Forrest,Adrian J. Waite,Enca Martin-Rendon,Derek J. Blake (2013) Knockdown of Human TCF4 Affects Multiple Signaling Pathways Involved in Cell Survival, Epithelial to Mesenchymal Transition and Neuronal Differentiation PEER-REVIEWED.
- Zhang G et al. (2007) The Pafah1b complex interacts with the reelin receptor VLDLR. PLoS One. PMID 17330141
- Sasaki S et al. (2000) A LIS1/NUDEL/cytoplasmic dynein heavy chain complex in the developing and adult nervous system. Neuron. PMID 11163259
- Tanaka T et al. (2022) Dendritic distribution of CDK5 mRNA and p35 mRNA, and a glutamate-responsive increase of CDK5/p25 complex contribute to tau hyperphosphorylation. Biochim Biophys Acta Gen Subj. PMID 35358667
- Gavín R et al. (2010) Involvement of Dab1 in APP processing and beta-amyloid deposition in sporadic Creutzfeldt-Jakob patients. Neurobiol Dis. PMID 19853035
- Hoeing K et al. (2011) Presenilin-1 processing of ErbB4 in fetal type II cells is necessary for control of fetal lung maturation. Biochim Biophys Acta. PMID 21195117
- Kelkawi AHA et al. (2022) Differentiation of PC12 cell line into neuron by Valproic acid encapsulated in the stabilized core-shell liposome-chitosan Nano carriers. Int J Biol Macromol. PMID 35537586
- Saliba J et al. (2022) Standardized evidence-based approach for assessment of oncogenic and clinical significance of NTRK fusions. Cancer Genet. PMID 35366592
- Liang ZT et al. (2019) Ghrelin up-regulates cartilage-specific genes via the ERK/STAT3 pathway in chondrocytes of patients with adolescent idiopathic scoliosis. Biochem Biophys Res Commun. PMID 31421834
- Guo J et al. (2022) C-X-C motif chemokine ligand 12 (CXCL12)/C-X-C motif chemokine receptor 7(CXCR7) regulates epithelial-mesenchymal transition process and promotes the metastasis of esophageal cancer by activating signal transducer and activator of transcription 3 (STAT3) pathway. Bioengineered. PMID 35264069
- Hellwig S et al. (2012) Reelin together with ApoER2 regulates interneuron migration in the olfactory bulb. PLoS One. PMID 23209795
- Fritzsch B (2021) An Integrated Perspective of Evolution and Development: From Genes to Function to Ear, Lateral Line and Electroreception. Diversity (Basel). PMID 35505776
- Xabier de Martin 1,Reza Sodaei 1 andGabriel Santpere (2021) settings Open AccessReview Mechanisms of Binding Specificity among bHLH Transcription Factors .
- Ye F et al. (2017) DISC1 Regulates Neurogenesis via Modulating Kinetochore Attachment of Ndel1/Nde1 during Mitosis. Neuron. PMID 29103808
- Jie Yang, John R Horton, Jia Li, Yun Huang, Xing Zhang, Robert M Blumenthal, Xiaodong Cheng (2019) Structural basis for preferential binding of human TCF4 to DNA containing 5-carboxylcytosine .
- Barabás K et al. (2021) Live-Cell Imaging of Single Neurotrophin Receptor Molecules on Human Neurons in Alzheimer's Disease. Int J Mol Sci. PMID 34948057
- Santos D et al. (2022) Microplastics- and copper-induced changes in neurogenesis and DNA methyltransferases in the early life stages of zebrafish. Chem Biol Interact. PMID 35728670
- Terabayashi T et al. (2007) Polarity-regulating kinase partitioning-defective 1/microtubule affinity-regulating kinase 2 negatively regulates development of dendrites on hippocampal neurons. J Neurosci. PMID 18045904
- He R et al. (2021) Knockdown of Lingo-1 by short hairpin RNA promotes cognitive function recovery in a status convulsion model. 3 Biotech. PMID 34221810
- Pandey JP et al. (2011) A Cdk5-dependent switch regulates Lis1/Ndel1/dynein-driven organelle transport in adult axons. J Neurosci. PMID 22114287
- Taya S et al. (2007) DISC1 regulates the transport of the NUDEL/LIS1/14-3-3epsilon complex through kinesin-1. J Neurosci. PMID 17202468
- Lombe CP et al. (2022) Bioinformatics Prediction and Analysis of MicroRNAs and Their Targets as Biomarkers for Prostate Cancer: A Preliminary Study. Mol Biotechnol. PMID 34665432
- Wang QH et al. (2016) Intramuscular delivery of p75NTR ectodomain by an AAV vector attenuates cognitive deficits and Alzheimer's disease-like pathologies in APP/PS1 transgenic mice. J Neurochem. PMID 26991827
- Meng-xi Xiu, Yuan-meng Liu, Bo-hai Kuang (2020) The oncogenic role of Jagged1/Notch signaling in cancer Elsevier.
- Zheng M et al. (2022) CXCL12 inhibits hair growth through CXCR4. Biomed Pharmacother. PMID 35462338
- Mukherjee S et al. (2016) REST regulation of gene networks in adult neural stem cells. Nat Commun. PMID 27819263
- Kawaguchi D et al. (2013) Dll1 maintains quiescence of adult neural stem cells and segregates asymmetrically during mitosis. Nat Commun. PMID 23695674
- Regua AT et al. (2021) TrkA Interacts with and Phosphorylates STAT3 to Enhance Gene Transcription and Promote Breast Cancer Stem Cells in Triple-Negative and HER2-Enriched Breast Cancers. Cancers (Basel). PMID 34066153
- Su J et al. (2013) Contributions of VLDLR and LRP8 in the establishment of retinogeniculate projections. Neural Dev. PMID 23758727
- Powell JC et al. (2009) Association between Presenilin-1 and TRAF6 modulates regulated intramembrane proteolysis of the p75NTR neurotrophin receptor. J Neurochem. PMID 19012753
- Xiong W et al. (2021) SDF-1/CXCR4 axis promotes osteogenic differentiation of BMSCs through the JAK2/STAT3 pathway. Folia Histochem Cytobiol. PMID 34580847
- Wang N et al. (2019) Numb deficiency causes impaired trafficking of mGlu5 in neurons and autistic-like behaviors. Neurosci Lett. PMID 31129078
- Chen WG et al. (2003) Derepression of BDNF transcription involves calcium-dependent phosphorylation of MeCP2. Science. PMID 14593183
- Gao C et al. (2017) Roles of p75NTR in Maintaining Brain Hemostasis and the Implications for p75NTR-targeted Therapies. Curr Alzheimer Res. PMID 28110636
- Paul J Hanson,Veena Lin,Bruce M McManus (2019) Differential Expression of NRG1-ERBB4-PSEN1-NUP98 (NEPN) Signaling Axis as Potential Blood-Based Biomarkers for Viral Myocarditis Pathology.
- Sole C et al. (2004) The death receptor antagonist FAIM promotes neurite outgrowth by a mechanism that depends on ERK and NF-kapp B signaling. J Cell Biol. PMID 15520226
- Clark GD et al. (1997) Predominant localization of the LIS family of gene products to Cajal-Retzius cells and ventricular neuroepithelium in the developing human cortex. J Neuropathol Exp Neurol. PMID 9291945
- Clark LE et al. (2022) VLDLR and ApoER2 are receptors for multiple alphaviruses. Nature. PMID 34929721